L-proline biosynthesis in Winogradskyella pacifica

Class: Amino-acid biosynthesis. Proteins placed by automatic annotation (unreviewed entries).

Sub-pathway: L-glutamate 5-semialdehyde from L-glutamate
Step 1 of 2: glutamate 5-kinase (EC 2.7.2.11). Genes: proB (DFQ09_101260, A0A3D9NAA1)
  L-glutamate + ATP = L-glutamyl 5-phosphate + ADP [RHEA:14877]
Step 2 of 2: glutamate-5-semialdehyde dehydrogenase (EC 1.2.1.41). Genes: proA (DFQ09_101261, A0A3D9N814)
  L-glutamate 5-semialdehyde + phosphate + NADP(+) = L-glutamyl 5-phosphate + NADPH + H(+) [RHEA:19541]

Sub-pathway: L-proline from L-glutamate 5-semialdehyde
Step 1 of 1: pyrroline-5-carboxylate reductase (EC 1.5.1.2). Genes: proC (DFQ09_101259, A0A3D9N3R7)
  L-proline + NAD(+) = (S)-1-pyrroline-5-carboxylate + NADH + 2 H(+) [RHEA:14105]
  L-proline + NADP(+) = (S)-1-pyrroline-5-carboxylate + NADPH + 2 H(+) [RHEA:14109]
Step 1 of 1: pyrroline-5-carboxylate reductase (EC 1.5.1.2). Genes: proC (DFQ09_101393, A0A3D9N8E5)
  L-proline + NADP(+) = (S)-1-pyrroline-5-carboxylate + NADPH + 2 H(+) [RHEA:14109]
  L-proline + NAD(+) = (S)-1-pyrroline-5-carboxylate + NADH + 2 H(+) [RHEA:14105]

Not placed at a step:
Other members. Genes: DFQ09_102105 (A0A3D9N1A4)
